Pathway: Novobiocin biosynthesis - Pseudooceanicola algae
KEGG pathway palw00401
Organism: Pseudooceanicola algae (Prokaryotes > Bacteria > Alphaproteobacteria > Pseudooceanicola)
Projected from a reference pathway through KEGG orthologs, so not all of it need apply to this organism.
Class: Metabolism > Biosynthesis of other secondary metabolites

## Reactions
L-Tyrosine <=> 3-(4-Hydroxyphenyl)pyruvate. L-Tyrosine + 2-Oxoglutarate <=> 3-(4-Hydroxyphenyl)pyruvate + L-Glutamate (R00734, EC 2.6.1.1, 2.6.1.9). Catalysed by aspartate aminotransferase: PSAL_000960; aspartate aminotransferase: tyrB (PSAL_030050); histidinol-phosphate aminotransferase: hisC_1 (PSAL_002250), hisC_3 (PSAL_032520), hisC_4 (PSAL_033280).
Prephenate => 3-(4-Hydroxyphenyl)pyruvate. Prephenate + NAD+ <=> 3-(4-Hydroxyphenyl)pyruvate + CO2 + NADH + H+ (R01728, EC 1.3.1.12). Catalysed by cyclohexadieny/prephenate dehydrogenase: tyrC (PSAL_033290).
